FoF1-type ATP synthase in Ruminococcus albus 7 DSM 20455

Genome GCF_000179635.2 (Clostridia); 8 of 12 orthologous groups present.

- AtpA, FoF1-type ATP synthase, alpha subunit (COG0056; EC 7.1.2.2): RUMAL_RS01475 (WP_013497042.1, 504 aa)
  ATP + H2O + 4 H(+)(in) = ADP + phosphate + 5 H(+)(out)
- AtpD, FoF1-type ATP synthase, beta subunit (COG0055; EC 7.1.2.2): RUMAL_RS01465 (WP_013497040.1, 468 aa)
  ATP + H2O + 4 H(+)(in) = ADP + phosphate + 5 H(+)(out)
- AtpG, FoF1-type ATP synthase, gamma subunit (COG0224; EC 7.1.2.2): RUMAL_RS01470 (WP_013497041.1, 286 aa)
  ATP + H2O + 4 H(+)(in) = ADP + phosphate + 5 H(+)(out)
- AtpH, FoF1-type ATP synthase, delta subunit (COG0712; EC 7.1.2.2): RUMAL_RS01480 (WP_013497043.1, 182 aa)
  ATP + H2O + 4 H(+)(in) = ADP + phosphate + 5 H(+)(out)
- AtpC, FoF1-type ATP synthase, epsilon subunit (COG0355; EC 7.1.2.2): RUMAL_RS01460 (WP_013497039.1, 134 aa)
  ATP + H2O + 4 H(+)(in) = ADP + phosphate + 5 H(+)(out)
- AtpB, FoF1-type ATP synthase, membrane subunit a (COG0356; EC 7.1.2.2): RUMAL_RS01495 (WP_013497046.1, 241 aa)
  ATP + H2O + 4 H(+)(in) = ADP + phosphate + 5 H(+)(out)
- AtpF, FoF1-type ATP synthase, membrane subunit b or b' (COG0711; EC 7.1.2.2): RUMAL_RS01485 (WP_013497044.1, 171 aa)
  ATP + H2O + 4 H(+)(in) = ADP + phosphate + 5 H(+)(out)
- AtpE, FoF1-type ATP synthase, membrane subunit c/Archaeal/vacuolar-type H+-ATPase, subunit K (COG0636; EC 7.1.2.2): RUMAL_RS01490 (WP_013497045.1, 86 aa)
  ATP + H2O + 4 H(+)(in) = ADP + phosphate + 5 H(+)(out)
Not found in this genome: AtpI (COG3312), AtpZ (COG5336), Atp1 (COG5756), AtpR (COG5757)
